phosphatidylserine and phosphatidylethanolamine biosynthesis I

Organism: Camptotheca acuminata
Source: CacuminataCyc enzyme list, placed on PMN pathways by enzyme name (computationally predicted pathway/genome database)

Identifier: PWY-5669
Pathway class: Phosphatidylethanolamine Biosynthesis; Phosphatidylserine Biosynthesis
Linked pathways: glycerone phosphate -> glycolysis I (from glucose 6-phosphate); a CDP-diacylglycerol -> CDP-diacylglycerol biosynthesis I
Evidence in the reference record: experimental

Summary (from the reference record of this pathway):
Phospholipids are the major structural components of biological membranes in plants, animals, and yeasts. In plants, phospholipids predominate extra-chloroplast membranes including the plasma membrane, mitochondria membrane, endoplasmic reticulum, and microsomal membrane, with phosphatidylcholine and phosphatidylethanolamine being the major constituents. Phospholipids are mostly synthesized in the endoplasmic reticulum membrane. Once synthesized, they are transported to other phospholipid containing membranes. There are at least three different pathways contribute to phosphatidylethanolamine biosynthesis, the decarboxylation pathway (depicted here), the phosphoethanolamine transfer pathway (phosphatidylethanolamine biosynthesis II), and the base (head group) exchange reaction (an L-1-phosphatidylethanolamine + L-serine → a 3-O-sn-phosphatidyl-L-serine + ethanolamine). The phosphoethanolamine transfer pathway (phosphatidylethanolamine biosynthesis II) is believed to be the major pathway in phosphatidylserine biosynthesis.

Steps:
1. a CDP-diacylglycerol + L-serine => CMP + a phosphatidylserine + H+ (EC 2.7.8.8; PHOSPHASERSYN-RXN)
   enzyme: phosphatidylserine synthase, encoded by CACGENE12843, CACGENE23794
2. a phosphatidylserine + H+ => a phosphatidylethanolamine + CO2 (EC 4.1.1.65; PHOSPHASERDECARB-RXN)
   enzyme: phosphatidylserine decarboxylase, encoded by CACGENE13018, CACGENE04306

Genes (4): CACGENE12843, CACGENE23794, CACGENE13018, CACGENE04306
